Organism: Glycine max
Source: MapMan bin assignment (MapMan store resource 533)

Polypeptide (24):
- glyma.08g108100
- glyma.08g108700
- glyma.12g206100
- glyma.13g295800
- glyma.16g090600
- glyma.20g066000
- LOC100305899 (protein RALF-like 34)
- LOC100306190 (RALF-like protein)
- LOC100306584 (RALF domain-containing protein)
- LOC100500295 (RALF domain-containing protein)
- LOC100500513 (uncharacterized LOC100500513)
- LOC100527368 (RALF domain-containing protein)
- LOC100775865 (protein RALF-like 19)
- LOC100775931 (protein RALF-like 33)
- LOC100780330 (protein RALF-like 33)
- LOC100784715 (rapid alkalinization factor)
- LOC100784825 (protein RALF-like 32)
- LOC100787736 (protein RALF-like 24)
- LOC100793523 (putative rapid alkalinization factor)
- LOC100799158 (rapid alkalinization factor)
- LOC100811422 (protein RALF-like 1)
- LOC100817014 (protein RALF-like 24)
- LOC100818577 (protein RALF-like 1)
- LOC102659425 (protein RALF-like 33)

Receptor (46):
LOC100789555, LOC100305387, LOC100806488, LOC100809700, LOC100776324, LOC100305394, LOC100499644, LOC100787484, LOC100499640, LOC100796320, glyma.u027000, LOC106795448, LOC116423798, LOC100792589, LOC100798646, LOC100776859, LOC106797139, LOC100804042, LOC100793784, LOC100305414, LOC100781248, LOC100803996, LOC100799780, glyma.08g249400, LOC113000103,
LOC100305416, LOC100807847, glyma.18g271200, LOC100780062, LOC100776868, LOC100791236, LOC100801169, LOC100526843, LOC100814046, LOC100790759, LOC100797031, LOC102659961, LOC100814982, LOC100305412, LOC100779523, LOC100790235, glyma.09g133000, LOC100815737, LOC100791403, glyma.13g053700, glyma.u027100

Receptor CrRLK1L chaperone (6):
- glyma.04g112400
- LOC100305699 (uncharacterized LOC100305699)
- LOC100527178 (uncharacterized LOC100527178)
- LOC100784068 (GPI-anchored protein LLG3)
- LOC100790103 (GPI-anchored protein LLG1)
- LOC100809870 (GPI-anchored protein LLG3)

MapMan bin: Phytohormone action > signalling peptides > CRP (cysteine-rich-peptide) category > RALF/RALFL-peptide activity
Identifier: 11.10.2.4
Parent bin: Phytohormone action > signalling peptides > CRP (cysteine-rich-peptide) category
Child terms with annotated genes: Phytohormone action > signalling peptides > CRP (cysteine-rich-peptide) category > RALF/RALFL-peptide activity > RALF/RALFL-precursor polypeptide (24); Phytohormone action > signalling peptides > CRP (cysteine-rich-peptide) category > RALF/RALFL-peptide activity > RALF-peptide receptor (CrRLK1L) (46); Phytohormone action > signalling peptides > CRP (cysteine-rich-peptide) category > RALF/RALFL-peptide activity > receptor CrRLK1L chaperone (LLG) (6)
